NMB
Organism: Gallus gallus

Receptors in cell-cell communication lists:
- GRPR: listed by ConnectomeDB2025; inferred from the human pair; PMID 1720612
- NMBR: listed by ConnectomeDB2025; inferred from the human pair; PMID 10454496, 7838118, 8253343, 8392057